Organism: Mycoavidus cysteinexigens. Proteins placed by automatic annotation (unreviewed entries).

Member: cysteine desulfurase (EC 2.8.1.7). Genes: iscS (MCB1EB_1100, A0A2Z6EV19)
  (sulfur carrier)-H + L-cysteine = (sulfur carrier)-SH + L-alanine [RHEA:43892]

Pathway: iron-sulfur cluster biosynthesis (cofactor biosynthesis) in Mycoavidus cysteinexigens.
